# Coenzyme metabolism > iron-sulfur cluster assembly machinery > plastidial SUF system > transfer phase > redox-dependent regulator (BolA4)

Organism: Chlamydomonas reinhardtii
Source: MapMan bin assignment (PLAZA 5.0)

Genes assigned to this bin (1):
- CHLRE_09g394701v5 (uncharacterized protein)

Identifier: 7.11.1.2.5
Parent bin: Coenzyme metabolism > iron-sulfur cluster assembly machinery > plastidial SUF system > transfer phase
